acyl-CoA hydrolysis

Organism: Sorghum bicolor
Source: SorghumBicolorCyc table of 20230103 (computationally predicted pathway/genome database)

Reaction steps:
1. a 2,3,4-saturated fatty acyl CoA + H2O => a 2,3,4-saturated fatty acid + coenzyme A + H+ (EC 3.1.2.20; THIOESTER-RXN; location: periplasm (sensu Gram-negative Bacteria), cytosol)
   enzyme: acyl-CoA hydrolase, encoded by Sobic.002G128900, Sobic.002G265300, Sobic.006G175900, Sobic.006G175800, Sobic.006G085601, Sobic.007G195300, Sobic.005G232000, Sobic.009G114800, Sobic.003G008200, Sobic.003G008300, Sobic.003G378301

Genes (11): Sobic.002G128900, Sobic.002G265300, Sobic.006G175900, Sobic.006G175800, Sobic.006G085601, Sobic.007G195300, Sobic.005G232000, Sobic.009G114800, Sobic.003G008200, Sobic.003G008300, Sobic.003G378301

Identifier: PWY-5148
Synonyms: acyl-CoA thioesterase pathway
Pathway class: Fatty Acid and Lipid Biosynthesis
Evidence in the reference record: experimental

Summary (from the reference record of this pathway):
Acyl-CoA thioesterase hydrolyzes fatty acyl-CoAs to free fatty acids. In eukaryotes, the enzyme activity has been detected in the cytosol, ER, mitochondrion and peroxisome. In prokaryotes, the enzymes activity is localized in the periplasm and cytosol. The physiological roles of acyl-CoA thioesterase remain unclear. Works in animal and yeast shed some preliminary clue about the involvement of the enzyme in fatty acid oxidation. ACH2 is the first cloned plant acyl-CoA thioesterase[PMID 14660652]. The gene is highly expressed in mature tissues rather than in germinating seedlings where fatty acid beta-oxidation predominantly occurs. It indicates the role of ACH2 is not linked to fatty acid oxidation.
